# Ano7
Organism: Mus musculus (translated from human by orthology)
Modification: phosphorylation
Evidence: text mining, prediction, high-throughput screens or automatic expansion of pathway diagrams; not curated as such by hand; the effect may be indirect
Protein name: Anoctamin-7

Proteins and sites reported downstream:
1. Rb1: Ser773 [Sparser; PMID 26011939]